Pentose and glucuronate interconversion in Micromonospora globispora

Class: Carbohydrate metabolism. Proteins placed by automatic annotation (unreviewed entries).

Member: glucuronate isomerase (EC 5.3.1.12). Genes: DLJ46_07585 (A0A317KAB1)
  D-glucuronate = D-fructuronate [RHEA:13049]
